DTDP-L-rhamnose biosynthesis in Halosaccharopolyspora lacisalsi

Class: Carbohydrate biosynthesis. Proteins placed by automatic annotation (unreviewed entries).

Other members. Genes: FHX42_004310 (A0A839E6J6)
